L-lysine biosynthesis via DAP pathway in Pseudomonas poae

Class: Amino-acid biosynthesis. Proteins placed by automatic annotation (unreviewed entries).

Sub-pathway: (S)-tetrahydrodipicolinate from L-aspartate
Step 1 of 4: aspartate kinase (EC 2.7.2.4). Genes: CQZ99_25600 (A0A2S9E938)
  L-aspartate + ATP = 4-phospho-L-aspartate + ADP [RHEA:23776]
Step 2 of 4: aspartate-semialdehyde dehydrogenase (EC 1.2.1.11). Genes: asd (CQZ99_26825, A0A2S9E8H7)
  L-aspartate 4-semialdehyde + phosphate + NADP(+) = 4-phospho-L-aspartate + NADPH + H(+) [RHEA:24284]
Step 3 of 4: 4-hydroxy-tetrahydrodipicolinate synthase (EC 4.3.3.7). Genes: dapA (CQZ99_11450, A0A2S9EU34), dapA (CQZ99_03780, A0A2S9EY30)
  L-aspartate 4-semialdehyde + pyruvate = (2S,4S)-4-hydroxy-2,3,4,5-tetrahydrodipicolinate + H2O + H(+) [RHEA:34171]
Step 4 of 4: 4-hydroxy-tetrahydrodipicolinate reductase (EC 1.17.1.8). Genes: dapB (CQZ99_22145, A0A2S9ED65)
  (S)-2,3,4,5-tetrahydrodipicolinate + NAD(+) + H2O = (2S,4S)-4-hydroxy-2,3,4,5-tetrahydrodipicolinate + NADH + H(+) [RHEA:35323]
  (S)-2,3,4,5-tetrahydrodipicolinate + NADP(+) + H2O = (2S,4S)-4-hydroxy-2,3,4,5-tetrahydrodipicolinate + NADPH + H(+) [RHEA:35331]

Sub-pathway: LL-2,6-diaminopimelate from (S)-tetrahydrodipicolinate (succinylase route)
Step 1 of 3: 2,3,4,5-tetrahydropyridine-2,6-dicarboxylate N-succinyltransferase (EC 2.3.1.117). Genes: dapD (CQZ99_08525, A0A2S9EV39)
  (S)-2,3,4,5-tetrahydrodipicolinate + succinyl-CoA + H2O = (S)-2-succinylamino-6-oxoheptanedioate + CoA [RHEA:17325]
Step 3 of 3: succinyl-diaminopimelate desuccinylase (EC 3.5.1.18). Genes: dapE (CQZ99_08550, A0A2S9EV19)
  N-succinyl-(2S,6S)-2,6-diaminopimelate + H2O = (2S,6S)-2,6-diaminopimelate + succinate [RHEA:22608]

Sub-pathway: DL-2,6-diaminopimelate from LL-2,6-diaminopimelate
Step 1 of 1: diaminopimelate epimerase (EC 5.1.1.7). Genes: dapF (CQZ99_06965, A0A2S9EWU4)
  (2S,6S)-2,6-diaminopimelate = meso-2,6-diaminopimelate [RHEA:15393]

Sub-pathway: L-lysine from DL-2,6-diaminopimelate
Step 1 of 1: diaminopimelate decarboxylase (EC 4.1.1.20). Genes: lysA (CQZ99_06970, A0A2S9EWZ8)
  meso-2,6-diaminopimelate + H(+) = L-lysine + CO2 [RHEA:15101]
